A KEGG organism pathway
Organism: Glacieibacterium megasporae (Prokaryotes > Bacteria > Alphaproteobacteria > Glacieibacterium)
The steps and any description are KEGG's general ones. This genome's genes are matched to them by orthology.

## Genes
  KTC28_19420: Ku protein [K10979]
  KTC28_07060: Ku protein [K10979]
  ligD (KTC28_19430): DNA ligase D [K01971; EC 6.5.1.1]

Name of this pathway: Non-homologous end-joining - Glacieibacterium megasporae
KEGG pathway pmea03450
Class: Genetic Information Processing > Replication and repair
